MapMan bin: Protein homeostasis > autophagy > phagophore expansion > ATG8-phosphatidylethanolamine conjugation system > ubiquitin-fold protein (ATG8)
Species: Lonicera japonica
Database: MapMan bin assignment (PLAZA 5.0)
Identifier: 19.3.3.4.1
Parent bin: Protein homeostasis > autophagy > phagophore expansion > ATG8-phosphatidylethanolamine conjugation system

Genes assigned to this bin (2):
- Lj1A874T28
- Lj8A170G74
